Pathway: Nucleotide excision repair - Eubacterium eligens
KEGG pathway eel03420
Organism: Eubacterium eligens (Prokaryotes > Bacteria > Clostridia > Lachnospira)
Derived from the reference map by orthology, which does not show that the pathway is active here.
Class: Genetic Information Processing > Replication and repair

Genes:
  EUBELI_01914: transcription-repair coupling factor (superfamily II helicase) [K03723; EC 5.6.2.4]
  EUBELI_01808: excinuclease ABC subunit A [K03701]
  EUBELI_01809: excinuclease ABC subunit B [K03702]
  EUBELI_01999: excinuclease ABC subunit C [K03703]
  EUBELI_01231: Hypothetical protein [K03657; EC 5.6.2.4]
  EUBELI_01558: Hypothetical protein [K03657; EC 5.6.2.4]
  EUBELI_01788: DNA helicase II / ATP-dependent DNA helicase PcrA [K03657; EC 5.6.2.4]
  EUBELI_20233: DNA helicase II / ATP-dependent DNA helicase PcrA [K03657; EC 5.6.2.4]
  EUBELI_20264: DNA helicase II / ATP-dependent DNA helicase PcrA [K03657; EC 5.6.2.4]
  EUBELI_01072: DNA polymerase I [K02335; EC 2.7.7.7]
  EUBELI_01201: DNA ligase (NAD+) [K01972; EC 6.5.1.2]
  EUBELI_00562: Hypothetical protein [K10844; EC 5.6.2.3]
